Aromatic Compound degradation in Thiohalospira halophila DSM 15071 HL3
Subsystem of EMBL GEMs Thiohalospira halophila DSM 15071 HL3, a genome-scale metabolic model of Thiohalospira halophila DSM 15071 HL3. It holds 9 reactions.
The model file names no subsystems; reactions are grouped by the subsystem or pathway that their identifiers have in BiGG, VMH, KEGG or MetaCyc, so a group may be only a fragment of its pathway.

reaction | equation | compartment | EC | gene rule | PMID
3-hydroxypimeloyl-CoA dehydrogenase | Nicotinamide adenine dinucleotide + 3-Hydroxypimelyl-CoA <=> H+ + Nicotinamide adenine dinucleotide - reduced + 3-Oxopimeloyl-CoA | cytosol | 1.1.1.35 | - | -
Oxopimelylcoa:glutarylcoa acyltransferase | Coenzyme A + 3-Oxopimeloyl-CoA <=> Acetyl-CoA + 5 H+ + Glutaryl-CoA | cytosol | 2.3.1.16 | - | -
Benzyl alcohol dehydrogenase | Nicotinamide adenine dinucleotide + Benzyl alcohol <=> H+ + Nicotinamide adenine dinucleotide - reduced + Benzaldehyde | cytosol | 1.1.1.90 | - | -
Benzaldehyde dehydrogenase | H2O + Nicotinamide adenine dinucleotide + Benzaldehyde => 2 H+ + Nicotinamide adenine dinucleotide - reduced + Benzoate | cytosol | 1.2.1.29 | - | -
Succinyl:benzoate CoA transferase | 4 H+ + Succinyl-CoA + Benzoate <=> Succinate + Benzoyl-CoA | cytosol | - | - | -
BenzoylCoA reductase (Ech associated, periplasm) 6 protons | 6 H+ [periplasm] + Benzoyl-CoA [cytosol] + Ferredoxin (reduced form 4:2) [cytosol] <=> 4 H+ [cytosol] + Cyclohexa-1,5-dienecarbonyl-CoA [cytosol] + Ferredoxin (oxidized form 4:2) [cytosol] | several | - | - | -
Cyclohexa-1,5-dienecarbonyl-CoA hydro-lyase | H2O + Cyclohexa-1,5-dienecarbonyl-CoA <=> 6-Hydroxycyclohex-1-ene-1-carboxyl-CoA | cytosol | 4.2.1.100 | - | -
6-hydroxycyclohex-1-ene-1-carbonyl CoA dehydrogenase | Nicotinamide adenine dinucleotide + 6-Hydroxycyclohex-1-ene-1-carboxyl-CoA <=> 5 H+ + Nicotinamide adenine dinucleotide - reduced + 6-oxocyclohex-1-ene-1-carboxyl-CoA | cytosol | 1.1.1.368 | - | -
6-oxo-cyclohex-1-ene-carbonyl-CoA hydrolase | 3-Hydroxypimelyl-CoA => 4 H+ + 2 H2O + 6-oxocyclohex-1-ene-1-carboxyl-CoA | cytosol | 3.7.1.21 | - | -